AGORA2 Photobacterium angustum S14: Pyrimidine catabolism
Organism: Photobacterium angustum S14
12 reactions and 9 genes.
Reactions are grouped by the subsystem they have in other AGORA2 strains.

1. Cytosine Deaminase (CSND), EC 3.5.4.1
   cytosine + Water + proton → Ammonium + uracil  (cytoplasm)
   Genes: Photobacterium_angustum_S14__.RAST.CDS.3503
   Rhea 20608; KEGG R00974; MetaNetX MNXR96927

2. Pyrimidine-Nucleoside Phosphorylase (Uracil) (PYNP2r), EC 2.4.2.2, 2.4.2.3
   hydrogenphosphate + Uridine ⇌ alpha-D-Ribose 1-phosphate + uracil  (cytoplasm)
   Genes: Photobacterium_angustum_S14__.RAST.CDS.2254
   Rhea 24391; KEGG R01876; MetaNetX MNXR103377

3. DUTP Diphosphatase (DUTPDP), EC 3.6.1.-, 3.6.1.23, 3.6.1.9
   dUTP + Water → dUMP + proton + Diphosphate  (cytoplasm)
   Genes: Photobacterium_angustum_S14__.RAST.CDS.233
   Rhea 10251; KEGG R02100; MetaNetX MNXR97822

4. 5-Nucleotidase (dUMP) (NTD1), EC 3.1.3.5, 3.1.3.89
   dUMP + Water → Deoxyuridine + hydrogenphosphate  (cytoplasm)
   Genes: Photobacterium_angustum_S14__.RAST.CDS.4192 or Photobacterium_angustum_S14__.RAST.CDS.3629 or Photobacterium_angustum_S14__.RAST.CDS.916 or Photobacterium_angustum_S14__.RAST.CDS.789
   Rhea 29358; KEGG R02102; MetaNetX MNXR102028

5. 5-Methylcytosine aminohydrolase (MCSNAH1r), EC 3.5.4.1
   5-Methylcytosine + Water + proton → Ammonium + Thymine  (cytoplasm)
   Genes: Photobacterium_angustum_S14__.RAST.CDS.3503
   MetaNetX MNXR83288

6. Thymidine Phosphorylase (TMDPP), EC 2.4.2.2, 2.4.2.4
   hydrogenphosphate + Thymidine ⇌ 2-Deoxy-D-ribose 1-phosphate + Thymine  (cytoplasm)
   Genes: Photobacterium_angustum_S14__.RAST.CDS.2675
   KEGG R01570; MetaNetX MNXR104887

7. 5-Nucleotidase (UMP) (NTD2), EC 3.1.3.5
   Water + UMP → hydrogenphosphate + Uridine  (cytoplasm)
   Genes: Photobacterium_angustum_S14__.RAST.CDS.916 or Photobacterium_angustum_S14__.RAST.CDS.4192 or Photobacterium_angustum_S14__.RAST.CDS.3629
   Rhea 29362; KEGG R00963; MetaNetX MNXR102032

8. 5-Nucleotidase (dCMP) (NTD3), EC 3.1.3.5, 3.1.3.89
   dCMP + Water → Deoxycytidine + hydrogenphosphate  (cytoplasm)
   Genes: Photobacterium_angustum_S14__.RAST.CDS.4192 or Photobacterium_angustum_S14__.RAST.CDS.3629 or Photobacterium_angustum_S14__.RAST.CDS.916
   Rhea 29366; KEGG R01664; MetaNetX MNXR102033

9. Deoxycytidine Deaminase (DCYTD), EC 3.5.4.5
   Deoxycytidine + Water + proton → Deoxyuridine + Ammonium  (cytoplasm)
   Genes: Photobacterium_angustum_S14__.RAST.CDS.1845
   Rhea 13436; KEGG R02485; MetaNetX MNXR97207

10. 5-Nucleotidase (CMP) (NTD4), EC 3.1.3.5, 3.1.3.91
   CMP + Water → Cytidine + hydrogenphosphate  (cytoplasm)
   Genes: Photobacterium_angustum_S14__.RAST.CDS.3629 or Photobacterium_angustum_S14__.RAST.CDS.4192 or Photobacterium_angustum_S14__.RAST.CDS.916
   Rhea 29370; KEGG R00511; MetaNetX MNXR102034

11. Cytidine Deaminase (CYTD), EC 3.5.4.5
   Cytidine + Water + proton → Ammonium + Uridine  (cytoplasm)
   Genes: Photobacterium_angustum_S14__.RAST.CDS.1845
   Rhea 16072; KEGG R01878; MetaNetX MNXR97039

12. 5-Nucleotidase (dTMP) (NTD5), EC 3.1.3.35, 3.1.3.5, 3.1.3.89
   dTMP + Water → hydrogenphosphate + Thymidine  (cytoplasm)
   Genes: Photobacterium_angustum_S14__.RAST.CDS.916 or Photobacterium_angustum_S14__.RAST.CDS.4192 or Photobacterium_angustum_S14__.RAST.CDS.3629
   Rhea 11083; KEGG R01569; MetaNetX MNXR102035

Genes: Photobacterium_angustum_S14__.RAST.CDS.3503, Photobacterium_angustum_S14__.RAST.CDS.1845, Photobacterium_angustum_S14__.RAST.CDS.233, Photobacterium_angustum_S14__.RAST.CDS.4192, Photobacterium_angustum_S14__.RAST.CDS.3629, Photobacterium_angustum_S14__.RAST.CDS.916, Photobacterium_angustum_S14__.RAST.CDS.789, Photobacterium_angustum_S14__.RAST.CDS.2254, Photobacterium_angustum_S14__.RAST.CDS.2675